TCA cycle in Vagococcus penaei CD276T

Genome GCF_001998885.1 (Bacilli); 3 of 16 orthologous groups present.

- SdhA, Succinate dehydrogenase, flavoprotein subunit (COG1053; EC 1.3.5.1): BW732_RS08230 (WP_077276300.1, 508 aa)
- Mdh, Malate dehydrogenase (COG0039; EC 1.1.1.37): BW732_RS01360 (WP_077275104.1, 305 aa), BW732_RS06740 (WP_077276036.1, 321 aa)
- AllD, Malate dehydrogenase (COG2055; EC 1.1.1.37): BW732_RS07810 (WP_126844268.1, 355 aa)
Not found in this genome: GltA (COG0372), AcnA (COG1048), AcnB (COG1049), Icd (COG0538), IcdM (COG2838), LeuB (COG0473), SucA (COG0567), SucD (COG0074), SucC (COG0045), SdhB/FrdB (COG0479), TtdA (COG1951), FumA (COG1838), FumC (COG0114)
